Carbohydrate metabolism > nucleotide sugar biosynthesis > UDP-N-acetylglucosamine biosynthesis > salvage biosynthesis > N-acetylglucosamine kinase
Oryza sativa ssp. japonica, MapMan bin assignment (PLAZA 5.0)

Identifier: 3.13.9.2.1
Parent bin: Carbohydrate metabolism > nucleotide sugar biosynthesis > UDP-N-acetylglucosamine biosynthesis > salvage biosynthesis

Genes assigned to this bin (2):
- LOC4346461 (uncharacterized LOC4346461)
- LOC4342397 (uncharacterized LOC4342397)
